EMBL GEMs Thiomicrorhabdus arctica DSM 13458: Reactions with no subsystem
Organism: Thiomicrorhabdus arctica DSM 13458
10 reactions and 8 genes.

1. Alcohol dehydrogenase (propanol) (ALCD3), EC 1.1.1.202
   Nicotinamide adenine dinucleotide + 1-Propanol ⇌ H+ + Nicotinamide adenine dinucleotide - reduced + Propanal  (cytosol)
   Genes: WP_019557505.1

2. CYSS2, EC 2.5.1.47
   O-Acetyl-L-serine + Thiosulfate → Acetate + S-Sulfo-L-cysteine  (cytosol)
   Genes: WP_019556169.1

3. SCYSSL (SCYSSL_1)
   2 Reduced glutathione + S-Sulfo-L-cysteine ⇌ L-Cysteine + Oxidized glutathione + H+ + Sulfite  (cytosol)

4. Biomass reaction (Growth)
   0.000215957 10-Formyltetrahydrofolate + 0.497466 L-Alanine + 0.000215957 S-Adenosyl-L-methionine + 0.286451 L-Arginine + 0.233442 L-Asparagine + 0.233442 L-Aspartate + 52.4155 ATP + 0.00504062 Calcium + 0.00504062 Chloride + 0.000557809 Coenzyme A + 9.68419e-05 Co2+ + 0.129292 CTP + 0.000686609 Cu2+ + 0.0886878 L-Cysteine + 0.0253397 DATP + 0.0261638 DCTP + 0.0261638 DGTP + 0.0253397 DTTP + 0.000215957 Flavin adenine dinucleotide oxidized + 0.00650293 Fe2+ + 0.00756142 Fe3+ + 0.254849 L-Glutamine + 0.254849 L-Glutamate + 0.59329 Glycine + 0.208303 GTP + 47.0666 H2O + 0.0917461 L-Histidine + 0.281354 L-Isoleucine + 0.189029 Potassium + 0.436303 L-Leucine + 0.332324 L-Lysine + 0.148832 L-Methionine + 0.00840103 Magnesium + 0.000215957 5,10-Methylenetetrahydrofolate + 0.000669178 Mn2+ + 9.68419e-05 Menaquinol 8 + 0.00177318 Nicotinamide adenine dinucleotide + 0.000432883 Nicotinamide adenine dinucleotide phosphate + 0.179414 L-Phenylalanine + 0.214074 L-Proline + 0.000215957 Pyridoxal 5'-phosphate + 0.000215957 Riboflavin + 0.208977 L-Serine + 0.004201 Sulfate + 0.000215957 5,6,7,8-Tetrahydrofolate + 0.000215957 Thiamine diphosphate + 0.245675 L-Threonine + 0.0550478 L-Tryptophan + 0.133541 L-Tyrosine + 0.0968419 Undecaprenyl-diphospho-N-acetylmuramoyl-(N-acetylglucosamine)-L-ala-D-glu-meso-2,6-diaminopimeloyl-D-ala-D-ala + 0.139553 UTP + 0.409798 L-Valine + 0.000330231 Zinc → 52.2462 ADP + 52.2462 H+ + 52.242 Phosphate + 0.749462 Diphosphate  (cytosol)

5. Ferredoxin : nadp reductase (FRNDPR2r_1)
   H+ + Nicotinamide adenine dinucleotide - reduced + 2 Nicotinamide adenine dinucleotide phosphate + Ferredoxin (reduced form 4:2) → Nicotinamide adenine dinucleotide + 2 Nicotinamide adenine dinucleotide phosphate - reduced + Ferredoxin (oxidized form 4:2)  (cytosol)
   Genes: WP_019557512.1

6. Glutaredoxin reductase (GRXR), EC 1.8.4.2
   Glutaredoxin (oxidized) + 2 Reduced glutathione → Glutaredoxin (reduced) + Oxidized glutathione  (cytosol)
   Genes: WP_019555802.1 or WP_019557349.1

7. Hydroxymethylglutaryl CoA synthase (ir) (HMGCOASi), EC 2.3.3.10
   Acetoacetyl-CoA + Acetyl-CoA + H2O → Coenzyme A + H+ + Hydroxymethylglutaryl CoA  (cytosol)
   Genes: WP_019555709.1

8. Hydroxymethylglutaryl CoA reductase (ir) (HMGCOARi), EC 1.1.1.34
   2 H+ + 2 Nicotinamide adenine dinucleotide phosphate - reduced + Hydroxymethylglutaryl CoA → Coenzyme A + 2 Nicotinamide adenine dinucleotide phosphate + R Mevalonate  (cytosol)
   Genes: WP_019555711.1

9. Phosphoglycerate mutase (PGM_1), EC 5.4.2.12
   3-Phospho-D-glycerate ⇌ D-Glycerate 2-phosphate  (cytosol)
   Genes: WP_019557351.1

10. Succinyldiaminopimelate transaminase (SDPTAi), EC 2.6.1.17
   L-Glutamate + N-Succinyl-2-L-amino-6-oxoheptanedioate → 2-Oxoglutarate + N-Succinyl-LL-2,6-diaminoheptanedioate  (cytosol)

Genes: WP_019557505.1, WP_019556169.1, WP_019557512.1, WP_019555802.1, WP_019557349.1, WP_019555711.1, WP_019555709.1, WP_019557351.1